# Pathways in cancer - Enhydra lutris kenyoni (northern sea otter) (part 2 of 2)
KEGG pathway elk05200
Organism: Enhydra lutris kenyoni (northern sea otter) (Eukaryotes > Animals > Mammals > Carnivora)
The steps and any description are KEGG's general ones. This genome's genes are matched to them by orthology.

Genes:
- 111158255: laminin, alpha 4 [K06241]
- 111155260: laminin, beta 1 [K05636]
- 111144053: laminin, beta 2 [K06243]
- 111162354: laminin, beta 3 [K06244]
- 111155309: laminin, beta 4 [K06245]
- 111150738: laminin, gamma 1 [K05635]
- 111150870: laminin, gamma 2 [K06246]
- 111145465: laminin, gamma 3 [K06247]
- 111145932: laminin, gamma 3 [K06247]
- 111143733: fibronectin isoform X1 [K05717]
- 111141135: integrin alpha-2 [K06481]
- 111158126: integrin alpha-IIb isoform X1 [K06476]
- 111151764: integrin alpha-3 [K06482]
- 111144193: integrin alpha-6 isoform X1 [K06485]
- 111155043: integrin alpha-V isoform X1 [K06487]
- 111155558: integrin beta-1 isoform X1 [K05719]
- 111146744: focal adhesion kinase 1 isoform X1 [K05725; EC 2.7.10.2]
- 111155003: LOW QUALITY PROTEIN: phosphatidylinositol 4,5-bisphosphate 3-kinase catalytic subunit beta isoform [K00922; EC 2.7.1.153]
- 111147545: phosphatidylinositol 4,5-bisphosphate 3-kinase catalytic subunit alpha isoform [K00922; EC 2.7.1.153]
- 111154641: phosphatidylinositol 4,5-bisphosphate 3-kinase catalytic subunit delta isoform isoform X1 [K00922; EC 2.7.1.153]
- 111143470: phosphoinositide-3-kinase regulatory subunit alpha/beta/delta [K02649]
- 111155224: phosphoinositide-3-kinase regulatory subunit alpha/beta/delta [K02649]
- 111143790: phosphoinositide-3-kinase regulatory subunit alpha/beta/delta [K02649]
- 111144778: phosphatidylinositol 3,4,5-trisphosphate 3-phosphatase and dual-specificity protein phosphatase PTEN [K01110; EC 3.1.3.16, 3.1.3.48, 3.1.3.67]
- 111156657: homeobox protein Nkx-3.1 [K09348]
- 111161374: RAC-beta serine/threonine-protein kinase [K04456; EC 2.7.11.1]
- 111148765: RAC-alpha serine/threonine-protein kinase isoform X1 [K04456; EC 2.7.11.1]
- 111150885: RAC-gamma serine/threonine-protein kinase isoform X1 [K04456; EC 2.7.11.1]
- CHUK (111144921): inhibitor of nuclear factor kappa-B kinase subunit alpha isoform X1 [K04467; EC 2.7.11.10]
- 111144397: inhibitor of nuclear factor kappa-B kinase subunit beta isoform X1 [K07209; EC 2.7.11.10]
- IKBKG (111139191): NF-kappa-B essential modulator [K07210]
- 111140276: NF-kappa-B inhibitor alpha [K04734]
- 111153611: nuclear factor NF-kappa-B p105 subunit [K02580]
- 111144738: nuclear factor of kappa light polypeptide gene enhancer in B-cells 2 [K04469]
- 111149956: transcription factor p65 [K04735]
- 111150791: prostaglandin G/H synthase 2 [K11987; EC 1.14.99.1]
- 111151537: nitric oxide synthase, inducible isoform X1 [K13241; EC 1.14.13.39]
- BCL2 (111154217): apoptosis regulator Bcl-2 [K02161]
- 111153673: baculoviral IAP repeat-containing protein 3-like [K16060]
- 111153695: baculoviral IAP repeat-containing protein 2 [K16060]
- XIAP (111157209): E3 ubiquitin-protein ligase XIAP [K04725; EC 2.3.2.27]
- 111141482: LOW QUALITY PROTEIN: baculoviral IAP repeat-containing protein 7 [K16061]
- 111141775: bcl-2-like protein 1 [K04570]
- 111146115: TNF receptor-associated factor 1 [K03172]
- 111145476: TNF receptor-associated factor 2-like [K03173; EC 2.3.2.27]
- 111146100: TNF receptor-associated factor 2 isoform X1 [K03173; EC 2.3.2.27]
- 111148495: TNF receptor-associated factor 3 [K03174]
- 111151781: TNF receptor-associated factor 4 [K09848]
- 111150675: TNF receptor-associated factor 5 [K09849]
- 111150027: TNF receptor-associated factor 6 [K03175; EC 2.3.2.27]
- 111154883: serine/threonine-protein kinase mTOR [K07203; EC 2.7.11.1]
- 111149588: ribosomal protein S6 kinase beta-2 isoform X1 [K04688; EC 2.7.11.1]
- 111151757: ribosomal protein S6 kinase beta-1 isoform X1 [K04688; EC 2.7.11.1]
- 111149975: Bcl-2-antagonist of cell death [K02158]
- 111158571: forkhead box protein O1 [K07201]
- 111142120: E3 ubiquitin-protein ligase Mdm2 isoform X1 [K06643; EC 2.3.2.27]
- 111161133: cellular tumor antigen p53 [K04451]
- 111142072: cyclin-dependent kinase inhibitor 1B [K06624]
- 111142115: cyclin-dependent kinase inhibitor 1B [K06624]
- 111147618: cyclin-dependent kinase inhibitor 1A [K06625]
- BCR (111142593): breakpoint cluster region protein isoform X1 [K08878; EC 2.7.11.1]
- 111146116: tyrosine-protein kinase ABL1 isoform X1 [K06619; EC 2.7.10.2]
- 111151533: C-crk adapter molecule crk [K04438]
- 111142678: C-crk adapter molecule crk [K04438]
- 111153838: E3 ubiquitin-protein ligase CBL [K04707; EC 2.3.2.27]
- 111151211: signal transducer and activator of transcription 5A [K11223]
- 111151253: signal transducer and activator of transcription 5B [K11224]
- 111147734: serine/threonine-protein kinase pim-1 [K04702; EC 2.7.11.1]
- 111150449: serine/threonine-protein kinase pim-2 [K08806; EC 2.7.11.1]
- 111148821: kininogen-1 isoform X1 [K03898]
- 111156738: endothelin-1 [K16366]
- 111148793: bradykinin receptor B1 [K03915]
- 111148709: bradykinin receptor B2 [K03916]
- 111156746: endothelin receptor type A [K04197]
- 111146994: endothelin receptor type B [K04198]
- 111153498: guanine nucleotide-binding protein G(q) subunit alpha [K04634]
- 111161857: guanine nucleotide-binding protein subunit alpha-11 [K04635]
- 111141432: 1-phosphatidylinositol 4,5-bisphosphate phosphodiesterase beta-1 [K05858; EC 3.1.4.11]
- 111162302: 1-phosphatidylinositol 4,5-bisphosphate phosphodiesterase beta-2 isoform X1 [K05858; EC 3.1.4.11]
- 111141620: 1-phosphatidylinositol 4,5-bisphosphate phosphodiesterase beta-4 isoform X1 [K05858; EC 3.1.4.11]
- 111150005: 1-phosphatidylinositol 4,5-bisphosphate phosphodiesterase beta-3 isoform X1 [K05858; EC 3.1.4.11]
- 111158087: protein kinase C alpha type isoform X1 [K02677; EC 2.7.11.13]
- 111162208: protein kinase C beta type isoform X1 [K19662; EC 2.7.11.13]
- 111139613: protein kinase C gamma type [K19663; EC 2.7.11.13]
- IL2 (111154869): interleukin-2 [K05429]
- 111140799: interleukin-3-like [K04736]
- 111141099: interleukin-4 [K05430]
- 111141209: interleukin-5 [K05428]
- 111147365: interleukin-6 isoform X1 [K05405]
- 111156814: interleukin-7 isoform X1 [K05431]
- 111150468: interleukin-12 subunit alpha [K05406]
- 111141150: interleukin-12 subunit beta [K05425]
- IL13 (111141294): interleukin-13 [K05435]
- 111149196: interleukin-15 [K05433]
- 111160242: interleukin-23 subunit alpha [K05426]
- 111145625: erythropoietin [K05437]
- 111140482: interferon alpha-1/2-like [K05414]
- 111159856: interferon alpha-1/2-like [K05414]
- 111159858: interferon alpha-1/2-like [K05414]
- 111159859: interferon alpha-1/2-like [K05414]
- 111159861: interferon alpha-1/2-like [K05414]
- 111159862: interferon alpha-1/2-like [K05414]
- 111156578: interferon alpha-2-like [K05414]
- 111156593: interferon alpha-1/2-like [K05414]
- 111156594: interferon alpha-1/2-like [K05414]
- 111156604: interferon alpha-like [K05414]
- 111140592: interferon alpha-1/2-like [K05414]
- 111156606: interferon alpha-1/2-like [K05414]
- 111156609: interferon alpha-1/2-like [K05414]
- 111140329: interferon alpha-1/2-like [K05414]
- 111140335: interferon alpha-1/2-like [K05414]
- 111140336: interferon alpha-1/2-like [K05414]
- 111142126: interferon gamma [K04687]
- 111158621: interleukin 2 receptor alpha [K05068]
- 111157559: interleukin 2 receptor beta [K05069]
- 111161041: interleukin 2 receptor gamma [K05070]
- 111157156: interleukin 3 receptor alpha [K04737]
- 111162191: interleukin 4 receptor [K05071]
- CSF2RB (111157480): cytokine receptor common subunit beta [K04738]
- 111144290: interleukin 5 receptor alpha [K05067]
- 111138952: interleukin 6 receptor [K05055]
- IL6ST (111156948): interleukin 6 signal transducer [K05060]
- 111141253: interleukin 7 receptor [K05072]
- 111144102: interleukin 12 receptor beta-1 [K05063]
- 111143098: interleukin 12 receptor beta-2 [K05064]
- 111157297: interleukin 13 receptor alpha-1 [K05076]
- 111158614: interleukin 15 receptor alpha [K05074]
- 111143244: interleukin 23 receptor [K05065]
- 111162487: erythropoietin receptor [K05079]
- 111155707: interferon receptor 1 [K05130]
- 111155645: interferon receptor 2 [K05131]
- IFNGR1 (111147686): interferon gamma receptor 1 [K05132]
- 111155682: interferon gamma receptor 2 [K05133]
- EML4 (111158506): echinoderm microtubule-associated protein-like 4 isoform X1 [K15420]
- 111139287: ALK tyrosine kinase receptor [K05119; EC 2.7.10.1]
- 111140724: RAS guanyl-releasing protein 1 [K04350]
- 111149468: RAS guanyl-releasing protein 2 [K12361]
- 111158513: RAS guanyl-releasing protein 3 [K12362]
- 111161497: RAS guanyl-releasing protein 4 [K12363]
- 111142881: tyrosine-protein kinase JAK1 [K11217; EC 2.7.10.2]
- 111153517: tyrosine-protein kinase JAK2 [K04447; EC 2.7.10.2]
- 111143876: tyrosine-protein kinase JAK3 isoform X1 [K11218; EC 2.7.10.2]
- 111151241: signal transducer and activator of transcription 3 [K04692]
- 111144592: signal transducer and activator of transcription 1 [K11220]
- 111160141: signal transducer and activator of transcription 2 [K11221]
- 111141082: signal transducer and activator of transcription 4 [K11222]
- 111160115: signal transducer and activator of transcription 6 [K11225]
- VEGFA (111147726): vascular endothelial growth factor A [K05448]
- 111149705: vascular endothelial growth factor B isoform X1 [K16858]
- 111148570: placenta growth factor isoform X1 [K16859]
- 111157184: vascular endothelial growth factor D [K05449]
- 111144527: vascular endothelial growth factor C [K05449]
- 111148116: protransforming growth factor alpha [K08774]
- 111156359: pro-epidermal growth factor isoform X1 [K04357]
- 111157042: epidermal growth factor receptor isoform X1 [K04361; EC 2.7.10.1]
- 111151268: receptor tyrosine-protein kinase erbB-2 isoform X1 [K05083; EC 2.7.10.1]
- 111145884: platelet-derived growth factor subunit A isoform X1 [K04359]
- 111157534: platelet-derived growth factor subunit B isoform X1 [K17386]
- 111148924: platelet-derived growth factor receptor alpha isoform X1 [K04363; EC 2.7.10.1]
- 111140848: platelet-derived growth factor receptor beta isoform X1 [K05089; EC 2.7.10.1]
- 111142293: insulin-like growth factor I [K05459]
- 111142036: insulin-like growth factor I isoform X1 [K05459]
- IGF2 (111150034): insulin-like growth factor II isoform X1 [K13769]
- 111152643: insulin-like growth factor 1 receptor [K05087; EC 2.7.10.1]
- 111142191: kit ligand [K05461]
- KIT (111148912): mast/stem cell growth factor receptor Kit isoform X1 [K05091; EC 2.7.10.1]
- FLT3LG (111160696): fms-related tyrosine kinase 3 ligand isoform X1 [K05454]
- FLT3 (111158528): receptor-type tyrosine-protein kinase FLT3 isoform X1 [K05092; EC 2.7.10.1]
- 111155271: hepatocyte growth factor isoform X1 [K05460]
- 111151956: hepatocyte growth factor receptor [K05099; EC 2.7.10.1]
- 111156955: fibroblast growth factor 1 isoform X1 [K18496]
- 111156005: LOW QUALITY PROTEIN: fibroblast growth factor 2 [K18497]
- 111141219: fibroblast growth factor 18 [K04358]
- 111144621: fibroblast growth factor 20 [K04358]
- 111159982: fibroblast growth factor 7 isoform X1 [K04358]
- 111157192: fibroblast growth factor 17 isoform X1 [K04358]
- 111159837: fibroblast growth factor 6 [K04358]
- 111160943: fibroblast growth factor 16 [K04358]
- 111145249: fibroblast growth factor 8 isoform X1 [K04358]
- 111149486: fibroblast growth factor 3 [K04358]
- 111150307: fibroblast growth factor 4 [K04358]
- 111159933: fibroblast growth factor 9 [K04358]
- 111149253: fibroblast growth factor 5 isoform X1 [K04358]
- 111141115: fibroblast growth factor 10 [K04358]
- 111161630: fibroblast growth factor 22 [K04358]
- 111149408: fibroblast growth factor 19 [K22603]
- 111160539: fibroblast growth factor 21 [K22429]
- 111159771: LOW QUALITY PROTEIN: fibroblast growth factor 23 [K22428]
- 111144420: fibroblast growth factor receptor 1 isoform X1 [K04362; EC 2.7.10.1]
- 111145037: fibroblast growth factor receptor 2-like [K05093; EC 2.7.10.1]
- 111144712: fibroblast growth factor receptor 2 isoform X1 [K05093; EC 2.7.10.1]
- 111149137: fibroblast growth factor receptor 3 isoform X1 [K05094; EC 2.7.10.1]
- 111140867: fibroblast growth factor receptor 4 isoform X1 [K05095; EC 2.7.10.1]
- 111160411: growth factor receptor-bound protein 2 [K04364]
- 111158354: son of sevenless [K03099]
- 111160889: son of sevenless [K03099]
- 111140316: GTPase HRas isoform X1 [K02833]
- 111159984: GTPase KRas isoform X1 [K07827]
- 111143238: GTPase NRas [K07828]
- 111150582: serine/threonine-protein kinase A-Raf isoform X1 [K08845; EC 2.7.11.1]
- 111151941: serine/threonine-protein kinase B-raf isoform X1 [K04365; EC 2.7.11.1]
- 111144322: RAF proto-oncogene serine/threonine-protein kinase isoform X1 [K04366; EC 2.7.11.1]
- 111153158: dual specificity mitogen-activated protein kinase kinase 1 [K04368; EC 2.7.12.2]
- 111161815: dual specificity mitogen-activated protein kinase kinase 2 [K04369; EC 2.7.12.2]
- 111162236: LOW QUALITY PROTEIN: mitogen-activated protein kinase 3 [K04371; EC 2.7.11.24]
- 111142759: mitogen-activated protein kinase 1 [K04371; EC 2.7.11.24]
- JUN (111143174): transcription factor AP-1 [K04448]
- FOS (111148602): proto-oncogene protein c-fos [K04379]
- 111154029: protein C-ets-1 isoform X1 [K02678]
- 111153766: interstitial collagenase [K01388; EC 3.4.24.7]
- 111153845: interstitial collagenase-like [K01388; EC 3.4.24.7]
- 111157340: 72 kDa type IV collagenase [K01398; EC 3.4.24.24]
- 111141396: matrix metalloproteinase-9 [K01403; EC 3.4.24.35]
- 111149115: interleukin-8 [K10030]
- 111160230: cyclin-dependent kinase 4 [K02089; EC 2.7.11.22]
- 111148567: ribosomal protein S6 kinase alpha-5 isoform X1 [K04445; EC 2.7.11.1]
- 111145007: proto-oncogene tyrosine-protein kinase receptor Ret [K05126; EC 2.7.10.1]
- 111144710: coiled-coil domain-containing protein 6 [K09288]
- 111144880: nuclear receptor coactivator 4 isoform X1 [K09289]
- 111138872: high affinity nerve growth factor receptor isoform X1 [K03176; EC 2.7.10.1]
- 111138967: tropomyosin alpha-3 chain isoform X1 [K09290]
- 111150655: nucleoprotein TPR isoform X1 [K09291]
- TFG (111147863): protein TFG [K09292]
- 111143767: Ras association domain-containing protein 1 [K09850]
- 111151024: ras association domain-containing protein 5 isoform X1 [K08015]
- 111141470: serine/threonine-protein kinase 4 [K04411]
- 111161839: death-associated protein kinase 3 [K08803; EC 2.7.11.1]
- 111153261: death-associated protein kinase 2 isoform X1 [K08803; EC 2.7.11.1]
- 111153491: death-associated protein kinase 1 isoform X1 [K08803; EC 2.7.11.1]
- 111141423: 1-phosphatidylinositol 4,5-bisphosphate phosphodiesterase gamma-1 isoform X1 [K01116; EC 3.1.4.11]
- 111152978: 1-phosphatidylinositol 4,5-bisphosphate phosphodiesterase gamma-2 isoform X1 [K05859; EC 3.1.4.11]
- ELK1 (111150586): ETS domain-containing protein Elk-1 [K04375]
- 111158594: calmodulin-like [K02183]
- 111158606: calmodulin-like protein 3 [K02183]
- 111154855: calmodulin-like protein 6 [K02183]
- 111160633: calmodulin-3 [K02183]
- 111155835: calmodulin-2 [K02183]
- 111148494: calmodulin-1 isoform X1 [K02183]
- 111153268: calmodulin-like protein 4 isoform X1 [K02183]
- 111140840: calcium/calmodulin-dependent protein kinase type II subunit alpha [K04515; EC 2.7.11.17]
- 111145432: calcium/calmodulin-dependent protein kinase type II subunit gamma isoform X1 [K04515; EC 2.7.11.17]
- 111153485: calcium/calmodulin-dependent protein kinase type II subunit delta isoform X1 [K04515; EC 2.7.11.17]
- 111156985: calcium/calmodulin-dependent protein kinase type II subunit beta [K04515; EC 2.7.11.17]
- 111145587: ral guanine nucleotide dissociation stimulator isoform X1 [K08732]
- 111157020: ras-related protein Ral-A [K07834]
- 111141953: ras-related protein Ral-B [K07835]
- 111142686: ralA-binding protein 1 [K08773]
- 111154823: cell division control protein 42 homolog isoform X1 [K04393]
- 111145636: ras-related C3 botulinum toxin substrate 1 isoform X1 [K04392]
- 111157484: ras-related C3 botulinum toxin substrate 2 [K07860]
- 111160304: ras-related C3 botulinum toxin substrate 3 isoform X1 [K07861]
- 111161193: phospholipase D2 [K01115; EC 3.1.4.4]
- 111150121: phospholipase D1 isoform X1 [K01115; EC 3.1.4.4]
- 111144860: mitogen-activated protein kinase 8 [K04440; EC 2.7.11.24]
- 111158897: mitogen-activated protein kinase 9 isoform X1 [K04440; EC 2.7.11.24]
- 111154016: mitogen-activated protein kinase 10 isoform X1 [K04440; EC 2.7.11.24]
- 111158488: paired box protein Pax-8 isoform X1 [K09293]
- 111144031: peroxisome proliferator-activated receptor gamma [K08530]
- 111146039: retinoic acid receptor RXR-alpha [K08524]
- 111152195: retinoic acid receptor RXR-beta isoform X1 [K08525]
- 111151020: retinoic acid receptor RXR-gamma isoform X1 [K08526]
- 111155167: retinoic acid receptor beta isoform X1 [K08528]
- 111158708: estrogen receptor isoform X1 [K08550]
- 111162581: estrogen receptor beta isoform X1 [K08551]
- 111154077: nuclear receptor coactivator 1 isoform X1 [K09101; EC 2.3.1.48]
- 111141850: nuclear receptor coactivator 3 isoform X1 [K11256; EC 2.3.1.48]
- 111157856: transcription factor Sp1 [K04684]
- 111152376: peroxisome proliferator-activated receptor delta [K04504]
- JUP (111151683): junction plakoglobin [K10056]
- 111153896: zinc finger and BTB domain-containing protein 16 [K10055]
- 111151320: retinoic acid receptor alpha isoform X1 [K08527]
- 111154269: cyclin-A2 [K06627]
- 111158563: cyclin-A1 [K06627]
- PML (111153323): E3 SUMO-protein ligase PML [K10054; EC 2.3.2.-]
- RUNX1 (111155817): runt-related transcription factor 1 isoform X1 [K08367]
- RUNX1T1 (111146561): protein CBFA2T1 isoform X1 [K10053]
- 111149957: transcription factor PU.1 isoform X1 [K09438]
- CEBPA (111161485): CCAAT/enhancer-binding protein alpha [K09055]
- CSF2RA (111157141): granulocyte-macrophage colony-stimulating factor receptor alpha [K05066]
- 111157114: granulocyte-macrophage colony-stimulating factor receptor alpha [K05066]
- 111143352: granulocyte colony-stimulating factor receptor [K05061]
- 111140850: LOW QUALITY PROTEIN: macrophage colony-stimulating factor 1 receptor [K05090; EC 2.7.10.1]
- 111159871: cyclin-dependent kinase inhibitor 2A [K06621]
- 111141556: transcription factor E2F1 [K17454]
- 111154729: transcription factor E2F2 [K09389]
- 111138625: transcription factor E2F3 [K06620]
- MAX (111161903): protein max isoform X1 [K04453]
- 111154581: zinc finger and BTB domain-containing protein 17 isoform X1 [K10500]
- 111159872: cyclin-dependent kinase inhibitor 2B [K04685]
- 111147246: cyclin-dependent kinase 6 [K02091; EC 2.7.11.22]
- 111159766: G1/S-specific cyclin-D2 [K10151]
- 111147855: G1/S-specific cyclin-D3 [K10152]
- 111138867: cyclin-dependent kinases regulatory subunit 1 [K02219]
- 111153573: cyclin-dependent kinases regulatory subunit 2 [K02219]
- 111141245: S-phase kinase-associated protein 1 isoform X1 [K03094]
- 111154336: cullin 1 [K03347]
- 111157501: E3 ubiquitin-protein ligase RBX1 isoform X1 [K03868; EC 2.3.2.32]
- 111140933: F-box and leucine-rich repeat protein 1 (S-phase kinase-associated protein 2) [K03875]
- 111160135: cyclin-dependent kinase 2 isoform X1 [K02206; EC 2.7.11.22]
- 111161443: G1/S-specific cyclin-E1 isoform X1 [K06626]
- 111146791: G1/S-specific cyclin-E2 [K06626]
- 111146911: retinoblastoma-associated protein [K06618]
- 111143201: growth arrest and DNA damage-inducible protein GADD45 alpha isoform X1 [K04402]
- 111161789: growth arrest and DNA damage-inducible protein GADD45 beta [K04402]
- 111153625: growth arrest and DNA damage-inducible protein GADD45 gamma [K04402]
- 111160657: apoptosis regulator BAX isoform X1 [K02159]
- 111152355: bcl-2 homologous antagonist\/killer [K14021]
- 111150113: DNA damage-binding protein 2 isoform X1 [K10140]
- 111148313: DNA polymerase kappa [K03511; EC 2.7.7.7]
- 111153386: telomerase reverse transcriptase isoform X1 [K11126; EC 2.7.7.49]
- MITF (111143979): microphthalmia-associated transcription factor isoform X1 [K09455]
- 111161420: transforming growth factor beta-1 isoform X1 [K13375]
- 111151068: transforming growth factor beta-2 isoform X1 [K13376]
- 111148592: transforming growth factor beta-3 [K13377]
- 111146071: TGF-beta receptor type-1 isoform X1 [K04674; EC 2.7.11.30]
- 111158999: TGF-beta receptor type-2 [K04388; EC 2.7.11.30]
- SMAD2 (111142395): mothers against decapentaplegic homolog 2 [K04500]
- SMAD3 (111153179): mothers against decapentaplegic homolog 3 [K23605]
- SMAD4 (111142438): mothers against decapentaplegic homolog 4 [K04501]
- 111148284: MDS1 and EVI1 complex locus protein EVI1 isoform X1 [K04462; EC 2.1.1.367]
- 111145392: C-terminal-binding protein 2 isoform X1 [K04496; EC 1.1.1.428]
- 111149368: C-terminal-binding protein 1 isoform X1 [K04496; EC 1.1.1.428]
- 111142974: histone deacetylase 1 isoform X1 [K06067; EC 3.5.1.98]
- 111158262: histone deacetylase 2 isoform X1 [K06067; EC 3.5.1.98]
- 111159091: DNA mismatch repair protein Mlh1 isoform X1 [K08734]
- 111148098: DNA mismatch repair protein Msh2 [K08735]
- 111148257: LOW QUALITY PROTEIN: DNA mismatch repair protein Msh3 [K08736]
- 111148106: DNA mismatch repair protein Msh6 isoform X1 [K08737]
- BRCA2 (111158584): breast cancer type 2 susceptibility protein [K08775]
- 111159884: DNA repair protein RAD51 homolog 1 [K04482]
- 111150819: tumor necrosis factor ligand superfamily member 6-like [K04389]
- 111150909: tumor necrosis factor ligand superfamily member 6 [K04389]
- 111144883: tumor necrosis factor receptor superfamily member 6 [K04390]
- 111149616: FAS-associated death domain protein [K02373]
- 111141026: caspase-8 isoform X1 [K04398; EC 3.4.22.61]
- 111159768: BH3 interacting domain death agonist [K04726]
- 111154272: phorbol-12-myristate-13-acetate-induced protein 1 [K10131]
- 111160670: Bcl-2-binding component 3 [K10132]
- 111158508: Bcl-2-like protein 11 [K16341]
- 111147305: cytochrome c [K08738]
- 111142635: cytochrome c [K08738]
- 111141900: cytochrome c [K08738]
- 111142091: apoptotic protease-activating factor [K02084]
- 111145267: caspase-7 isoform X1 [K04397; EC 3.4.22.60]
- 111162515: kelch-like protein 19 [K10456]
- NFE2L2 (111142427): nuclear factor erythroid 2-related factor 2 isoform X1 [K05638]
- 111157602: heme oxygenase 1 [K00510; EC 1.14.14.18]
- 111152948: NAD(P)H dehydrogenase [quinone] 1 [K00355; EC 1.6.5.2]
- 111142465: glutathione S-transferase theta-3-like isoform X1 [K00799; EC 2.5.1.18]
- 111142466: LOW QUALITY PROTEIN: glutathione S-transferase theta-1-like [K00799; EC 2.5.1.18]
- 111145156: microsomal glutathione S-transferase 3 [K00799; EC 2.5.1.18]
- 111145196: glutathione S-transferase omega-2 [K00799; EC 2.5.1.18]
- 111142554: glutathione S-transferase theta-1-like [K00799; EC 2.5.1.18]
- 111152231: glutathione S-transferase A1 isoform X1 [K00799; EC 2.5.1.18]
- 111143242: glutathione S-transferase Mu 1 isoform X1 [K00799; EC 2.5.1.18]
- 111144914: glutathione S-transferase omega-1 [K00799; EC 2.5.1.18]
- 111152273: glutathione S-transferase A4 [K00799; EC 2.5.1.18]
- 111152274: glutathione S-transferase A4-like [K00799; EC 2.5.1.18]
- 111152337: glutathione S-transferase-like [K00799; EC 2.5.1.18]
- GSTT2B (111142607): glutathione S-transferase theta-2B [K00799; EC 2.5.1.18]
- 111142618: glutathione S-transferase theta-4 [K00799; EC 2.5.1.18]
- 111142156: microsomal glutathione S-transferase 1 [K00799; EC 2.5.1.18]
- 111149277: microsomal glutathione S-transferase 2 isoform X1 [K00799; EC 2.5.1.18]
- MGST3 (111151007): microsomal glutathione S-transferase 3 [K00799; EC 2.5.1.18]
- 111143069: glutathione S-transferase Mu 3 isoform X1 [K00799; EC 2.5.1.18]
- 111149481: glutathione S-transferase P [K23790; EC 2.5.1.18]
- 111149482: glutathione S-transferase P-like [K23790; EC 2.5.1.18]
- 111142082: thioredoxin reductase 1, cytoplasmic [K22182; EC 1.8.1.9]
- 111142575: thioredoxin reductase 2, mitochondrial isoform X1 [K22182; EC 1.8.1.9]
- 111159006: thioredoxin reductase 3 [K22182; EC 1.8.1.9]
- 111144039: von Hippel-Lindau disease tumor supressor [K03871]
- 111156807: elongin-C [K03872]
- 111156112: elongin-B [K03873]
- 111155593: cullin 2 [K03870]
- EGLN3 (111160932): egl nine homolog 3 isoform X1 [K09592; EC 1.14.11.29]
- EGLN2 (111161431): egl nine homolog 2 [K09592; EC 1.14.11.29]
- 111160510: egl nine homolog 1 isoform X1 [K09592; EC 1.14.11.29]
- 111150761: fumarate hydratase, mitochondrial [K01679; EC 4.2.1.2]
- HIF1A (111159390): hypoxia-inducible factor 1-alpha isoform X1 [K08268]
- 111155870: endothelial PAS domain-containing protein 1 [K09095]
- 111161943: aryl hydrocarbon receptor nuclear translocator [K09097]
- 111152532: aryl hydrocarbon receptor nuclear translocator 2 isoform X1 [K15589]
- EP300 (111157665): histone acetyltransferase p300 [K04498; EC 2.3.1.48]
- CREBBP (111156131): LOW QUALITY PROTEIN: CREB-binding protein [K04498; EC 2.3.1.48]
- 111143335: solute carrier family 2, facilitated glucose transporter member 1 isoform X1 [K07299]
- JAG1 (111141735): jagged-1 [K06052]
- JAG2 (111148619): jagged-2 [K21635]
- 111161598: delta [K06051]
- 111158683: delta [K06051]
- 111161567: delta [K06051]
- NOTCH1 (111145671): Notch 1 [K02599]
- NOTCH2 (111142867): Notch 2 [K20994]
- NOTCH3 (111143932): Notch 3 [K20995]
- NOTCH4 (111152233): Notch 4 [K20996]
- 111155108: transcription factor HES-1 [K06054]
- 111154575: hairy and enhancer of split 5 [K06055]
- 111156810: hairy and enhancer of split related with YRPW motif [K09091]
- HEYL (111143160): hairy and enhancer of split related with YRPW motif [K09091]
- 111147815: hairy and enhancer of split related with YRPW motif [K09091]
- FLT4 (111158898): vascular endothelial growth factor receptor 3 isoform X1 [K05097; EC 2.7.10.1]
- SHH (111154521): sonic hedgehog protein [K11988]
- 111139086: patched 1 [K06225]
- SMO (111152017): smoothened homolog [K06226]
- 111152688: kinesin-like protein KIF7 [K18806]
- 111145420: suppressor of fused homolog isoform X1 [K06229]
- GLI1 (111160237): zinc finger protein GLI1 [K16797]
- GLI2 (111144403): zinc finger protein GLI2 [K16798]
- GLI3 (111157049): zinc finger protein GLI3 [K06230]
- 111141639: LOW QUALITY PROTEIN: bone morphogenetic protein 2 [K21283]
- 111162047: bone morphogenetic protein 4 isoform X1 [K04662]
- HHIP (111156387): hedgehog interacting protein [K06231]
- 111143114: LOW QUALITY PROTEIN: protein patched homolog 2 [K11101]
- 111161016: androgen receptor [K08557]
- 111147500: heat shock protein HSP 90-beta [K04079]
- 111148518: heat shock protein HSP 90-alpha [K04079]
- 111142066: endoplasmin isoform X1 [K09487]

Compounds on the reference map, across all species:
Hydrogen peroxide; DNA; Calcium cation; Fumarate; (S)-Malate; Diacylglycerol; Cholesterol; Androstenedione; Progesterone; Phosphatidate; Nitric oxide; Testosterone; 3',5'-Cyclic AMP; Prostaglandin E2; 1-Acyl-sn-glycerol 3-phosphate; Superoxide; Cortisol; Cortisone; Retinoate; Estradiol-17beta; Dehydroepiandrosterone; D-myo-Inositol 1,4,5-trisphosphate; Acrolein; Dihydrotestosterone; Phosphatidylinositol-3,4,5-trisphosphate; Flutamide; 9-cis-Retinoic acid; 2-Amino-1-methyl-6-phenylimidazo[4,5-b]pyridine; Hydroxyl radical; Hydroperoxyl radical; 4-Hydroxynonenal

Related pathways:
- PPAR signaling pathway; MAPK signaling pathway; Calcium signaling pathway; cAMP signaling pathway; Cytokine-cytokine receptor interaction; HIF-1 signaling pathway; Cell cycle; p53 signaling pathway; mTOR signaling pathway; PI3K-Akt signaling pathway; Apoptosis; Wnt signaling pathway; Notch signaling pathway; Hedgehog signaling pathway; TGF-beta signaling pathway; VEGF signaling pathway; Focal adhesion; ECM-receptor interaction; Adherens junction; JAK-STAT signaling pathway; Estrogen signaling pathway
